Complex: Predicted complex BCR-SCAI
Organism: Homo sapiens
Complex Portal accession: CPX-24530

Components:
BCR (Breakpoint cluster region protein, UniProt P11274)
SCAI (Protein SCAI, UniProt Q8N9R8)

hu.MAP: huMAP3_05067.1
Evidence: machine learning method evidence used in automatic assertion (ECO:0008004)